A KEGG organism pathway
Organism: Limibacterium fermenti (Prokaryotes > Bacteria > Bacteroidota > Limibacterium)
The steps and any description are KEGG's general ones. This genome's genes are matched to them by orthology.
Only part of this genome's gene assignments is listed here.

## Reaction sequence 1 (genes listed for only part of it)
(1) Pyruvate => (R)-2-Methylmalate. Reaction R07399.
(2) (R)-2-Methylmalate <=> 2-Methylmaleate. (R)-2-Methylmalate <=> 2-Methylmaleate + H2O (R03896, EC 4.2.1.35). Catalysed by 3-isopropylmalate/(R)-2-methylmalate dehydratase large subunit: leuC (ABNK31_14590); 3-isopropylmalate/(R)-2-methylmalate dehydratase small subunit: leuD (ABNK31_14580).
(3) 2-Methylmaleate <=> D-erythro-3-Methylmalate. 2-Methylmaleate + H2O <=> D-erythro-3-Methylmalate (R03898, EC 4.2.1.35). Catalysed by 3-isopropylmalate/(R)-2-methylmalate dehydratase large subunit: leuC; 3-isopropylmalate/(R)-2-methylmalate dehydratase small subunit: leuD.
(4) D-erythro-3-Methylmalate <=> 2-Oxobutanoate. 2-Oxobutanoate + CO2 + NADH + H+ <=> D-erythro-3-Methylmalate + NAD+ (R00994, EC 1.1.1.85). Catalysed by 3-isopropylmalate dehydrogenase: leuB (ABNK31_14570).

## Further reactions
Pyruvate => (S)-2-Acetolactate. (S)-2-Acetolactate + CO2 <=> 2 Pyruvate (R00226, EC 2.2.1.6). Catalysed by acetolactate synthase I/II/III large subunit: ilvB (ABNK31_14560); acetolactate synthase I/III small subunit: ilvN (ABNK31_14555).

Name of this pathway: C5-Branched dibasic acid metabolism - Limibacterium fermenti
KEGG pathway lfg00660
Class: Metabolism > Carbohydrate metabolism

## Modules complete in this genome
Isoleucine biosynthesis, pyruvate => 2-oxobutanoate (M00535)
